# Predicted complex RNF212-SATB1-SATB2-TRIM47
Organism: Homo sapiens
Complex Portal accession: CPX-18855

Components:
SATB1 (DNA-binding protein SATB1, UniProt Q01826)
RNF212 (Probable E3 SUMO-protein ligase RNF212, UniProt Q495C1)
TRIM47 (E3 ubiquitin-protein ligase TRIM47, UniProt Q96LD4)
SATB2 (DNA-binding protein SATB2, UniProt Q9UPW6)

hu.MAP: huMAP3_13973.1
Evidence: machine learning method evidence used in automatic assertion (ECO:0008004)